A KEGG organism pathway
Organism: Streptomyces changanensis (Prokaryotes > Bacteria > Actinomycetota > Streptomyces)
Derived from the reference map by orthology, which does not show that the pathway is active here.

Reaction sequence 1
1. Ammonia => L-Glutamine. ATP + L-Glutamate + Ammonia <=> ADP + Orthophosphate + L-Glutamine (R00253, EC 6.3.1.2). Catalysed by glutamine synthetase: NRO40_04845, glnA (NRO40_07600), NRO40_07635, NRO40_07750.
2. L-Glutamine => Carbamoyl phosphate. 2 ATP + L-Glutamine + HCO3- + H2O <=> 2 ADP + Orthophosphate + L-Glutamate + Carbamoyl phosphate (R00575, EC 6.3.5.5). Catalysed by carbamoyl-phosphate synthase large subunit: carB (NRO40_04220); carbamoyl-phosphate synthase small subunit: carA (NRO40_04225).
3. Carbamoyl phosphate => L-Citrulline. Carbamoyl phosphate + L-Ornithine <=> Orthophosphate + L-Citrulline (R01398, EC 2.1.3.3). Catalysed by ornithine carbamoyltransferase: argF (NRO40_23240).
4. L-Citrulline => N-(L-Arginino)succinate. ATP + L-Citrulline + L-Aspartate <=> AMP + Diphosphate + N-(L-Arginino)succinate (R01954, EC 6.3.4.5). Catalysed by argininosuccinate synthase: NRO40_04665.
5. N-(L-Arginino)succinate => L-Arginine. N-(L-Arginino)succinate <=> Fumarate + L-Arginine (R01086, EC 4.3.2.1). Catalysed by argininosuccinate lyase: argH (NRO40_04660).
6. L-Arginine => CO2 + Ammonia. L-Arginine + 2 H2O <=> L-Ornithine + CO2 + 2 Ammonia (R13308, EC 3.5.3.27). Catalysed by arginine dihydrolase: NRO40_07875.

Reaction sequence 2
1. L-Glutamate => N-Acetyl-L-glutamate. Acetyl-CoA + L-Glutamate <=> CoA + N-Acetyl-L-glutamate (R00259, EC 2.3.1.1). Catalysed by amino-acid N-acetyltransferase: NRO40_16900; glutamate N-acetyltransferase / amino-acid N-acetyltransferase: argJ (NRO40_04690); N-acetylglutamate synthase: NRO40_19565.
2. N-Acetyl-L-glutamate => N-Acetyl-L-glutamate 5-phosphate. ATP + N-Acetyl-L-glutamate <=> ADP + N-Acetyl-L-glutamate 5-phosphate (R02649, EC 2.7.2.8). Catalysed by acetylglutamate kinase: argB (NRO40_04685).
3. N-Acetyl-L-glutamate 5-phosphate => N-Acetyl-L-glutamate 5-semialdehyde. N-Acetyl-L-glutamate 5-semialdehyde + Orthophosphate + NADP+ <=> N-Acetyl-L-glutamate 5-phosphate + NADPH + H+ (R03443, EC 1.2.1.38). Catalysed by N-acetyl-gamma-glutamyl-phosphate reductase: argC (NRO40_04695).
4. N-Acetyl-L-glutamate 5-semialdehyde => N-Acetylornithine. N-Acetylornithine + 2-Oxoglutarate <=> N-Acetyl-L-glutamate 5-semialdehyde + L-Glutamate (R02283, EC 2.6.1.11). Catalysed by acetylornithine/N-succinyldiaminopimelate aminotransferase: NRO40_04680.
5. N-Acetylornithine <=> L-Ornithine. N-Acetylornithine + L-Glutamate <=> L-Ornithine + N-Acetyl-L-glutamate (R02282, EC 2.3.1.35). Catalysed by glutamate N-acetyltransferase / amino-acid N-acetyltransferase: argJ.

Further reactions
- L-Glutamate <=> Ammonia. L-Glutamate + NAD+ + H2O <=> 2-Oxoglutarate + Ammonia + NADH + H+ (R00243, EC 1.4.1.2). Catalysed by glutamate dehydrogenase: NRO40_11220.
- L-Arginine <=> L-Citrulline. L-Arginine + H2O <=> L-Citrulline + Ammonia (R00552, EC 3.5.3.6). Catalysed by arginine deiminase: NRO40_23235.
- L-Glutamine => Ammonia. L-Glutamine + H2O <=> L-Glutamate + Ammonia (R00256, EC 3.5.1.2, 6.3.5.5). Catalysed by glutaminase: NRO40_24075; carbamoyl-phosphate synthase large subunit: carB; carbamoyl-phosphate synthase small subunit: carA; phosphoribosylformylglycinamidine synthase subunit PurQ / glutaminase: purQ (NRO40_14180).
- Urea => Ammonia + HCO3-. Urea + 2 H2O <=> HCO3- + 2 Ammonia (R13420, EC 3.5.1.5). Catalysed by urease subunit alpha: NRO40_03295, NRO40_21360; urease subunit beta: NRO40_03300; urease subunit gamma: NRO40_03305; urease subunit gamma/beta: ureA (NRO40_21355).
- 2-Oxoglutarate => L-Glutamate. L-Alanine + 2-Oxoglutarate <=> Pyruvate + L-Glutamate (R00258, EC 2.6.1.2). Catalysed by alanine-synthesizing transaminase: NRO40_06580, NRO40_19100.
- 2-Oxoglutarate => L-Glutamate. L-Aspartate + 2-Oxoglutarate <=> Oxaloacetate + L-Glutamate (R00355, EC 2.6.1.1). Catalysed by aspartate aminotransferase: NRO40_17810; aspartate aminotransferase: NRO40_24815.

Compounds on the reference map, across all species
CO2; Ammonia; L-Glutamate; 2-Oxoglutarate; L-Aspartate; L-Arginine; L-Glutamine; L-Ornithine; Urea; Fumarate; Carbamoyl phosphate; HCO3-; L-Citrulline; N-Acetylornithine; N-Acetyl-L-glutamate; Urea-1-carboxylate; N-Acetyl-L-glutamate 5-semialdehyde; N-(L-Arginino)succinate; N-Acetyl-L-glutamate 5-phosphate; N-Acetyl-L-citrulline; LysW-L-glutamate; LysW-L-glutamyl 5-phosphate; LysW-L-glutamate 5-semialdehyde; LysW-L-ornithine

Name of this pathway: Arginine biosynthesis - Streptomyces changanensis
KEGG pathway schg00220
Class: Metabolism > Amino acid metabolism

Modules complete in this genome
- Ornithine biosynthesis, glutamate => ornithine (M00028)
- Arginine biosynthesis, ornithine => arginine (M00844)
- Ornithine-ammonia cycle (M00978)

Related pathways
- Citrate cycle (TCA cycle); Pyrimidine metabolism; Alanine, aspartate and glutamate metabolism; Arginine and proline metabolism; D-Amino acid metabolism; Nitrogen metabolism
